XMP biosynthesis via de novo pathway in Elaeis guineensis

Class: Purine metabolism. Proteins placed by automatic annotation (unreviewed entries).

Sub-pathway: XMP from IMP
Step 1 of 1: IMP dehydrogenase (EC 1.1.1.205). Genes: LOC105043919 (A0A6I9R3P0)
  IMP + NAD(+) + H2O = XMP + NADH + H(+) [RHEA:11708]
